A pathway in Rattus norvegicus.

Steps of the pathway (the order is not curated; it follows the arrows of the diagram):
1. Spermidine leads to [Cellular Proliferation] (dashed line)
2. Spermidine inhibits pyruvate:Amd1 complex
3. Spermine leads to [Cellular Proliferation] (dashed line)
4. Spermine inhibits pyruvate:Amd1 complex
5. Ornithine is converted to Putrescine + Carbon dioxide (catalysed by Odc1)
6. Putrescine stimulates Amd1
7. MTRR leads to Cobalamin:Mtr:Zinc complex
8. Choline is converted to Betaine (catalysed by FAD:Chdh complex)
9. 5-Methylthioribulose 1-phosphate is converted to 5-(methylthio)-2,3- Dioxopentyl phosphate + Water (catalysed by Zinc:Apip complex)
10. 5-(methylthio)-2,3- Dioxopentyl phosphate + Water is converted to 1,2-Dihydroxy-3-keto- 5-methylthiopentene + Phosphoric acid (catalysed by Enoph1:Magnesium complex)
11. 1,2-Dihydroxy-3-keto- 5-methylthiopentene + Oxygen is converted to 2-Oxo-4- methylthiobutanoic acid + Formic acid (catalysed by Iron:Adi1 complex)
12. 1,2-Dihydroxy-3-keto- 5-methylthiopentene + Oxygen is converted to 3-Methylthiopropionic acid + Formic acid + Carbon monoxide (catalysed by Nickel:Adi1 complex)
13. 2-Oxo-4- methylthiobutanoic acid + L-Glutamic acid is converted to L-Methionine + Oxoglutaric acid (catalysed by Tat:Pyridoxal 5'-phosphate complex)
14. L-Methionine + Oxygen + Water + Hydrogen peroxide is converted to 2-Oxo-4- methylthiobutanoic acid + Ammonia (catalysed by FAD:Il4i1 complex)
15. L-Methionine -- L-Methionine
16. L-Methionine + Water + ATP is converted to S-Adenosylmethionine + Diphosphate + Phosphate (catalysed by magnesium:potassium:Mat1a complex)
17. L-Methionine + ATP + Water is converted to S-Adenosylmethionine + Diphosphate + Phosphate (catalysed by RGD1560523 (Mat2al1):Mat2b:Potassium complex)
18. L-Methionine <-> Protein-bound Methionine (dashed line)
19. L-Methionine + Water + Thioredoxin disulfide is converted to Methionine sulfoxide + Txn1 (dashed line)
20. Protein-bound Methionine + Thioredoxin disulfide + Water is converted to Protein-bound Methionine sulfoxide + Txn1 (dashed line)
21. Protein-bound Methionine sulfoxide is converted to Protein-bound Methionine + Thioredoxin disulfide + Water (with Txn1; catalysed by (Msra, Msrb2, Msrb3))
22. Methionine sulfoxide is converted to L-Methionine + Thioredoxin disulfide + Water (with Txn1; catalysed by (Msra, Msrb2, Msrb3))
23. S-Adenosylmethionine is converted to S-Adenosylmethioninamine + Carbon dioxide (catalysed by pyruvate:Amd1 complex)
24. S-Adenosylmethionine is converted to S-Adenosylhomocysteine (also taking part, side not shown in the drawing: Metabolite, Methylated Metabolite; catalysed by Methyltranferases)
25. S-Adenosylmethioninamine + Putrescine is converted to 5'-Methylthioadenosine + Spermidine (catalysed by Srm)
26. S-Adenosylmethioninamine + Spermidine is converted to 5'-Methylthioadenosine + Spermine (catalysed by AABR07054361.1 (Sms-ps2))
27. 5'-Methylthioadenosine + Phosphate is converted to 5-Methylthioribose 1-phosphate + Adenine (catalysed by Mtap)
28. 5-Methylthioribose 1-phosphate is converted to 5-Methylthioribulose 1-phosphate (catalysed by Mri1)
29. S-Adenosylhomocysteine inhibits Methyltranferases
30. S-Adenosylhomocysteine + Water <=> Homocysteine + Adenosine (catalysed by AHCY:NAD complex)
31. Homocysteine + Betaine is converted to L-Methionine + Dimethylglycine (catalysed by Zinc:Bhmt complex)
32. Homocysteine + 5-Methyltetrahydrofolic acid is converted to L-Methionine + Tetrahydrofolic acid (catalysed by Cobalamin:Mtr:Zinc complex)

Also drawn, without a connecting line: cobalt(2+) ion; magnesium

Gene products (23): Mtrr, Mat2al1, Mat2b, Ahcy, Mtr, Bhmt, Chdh, Msra, Msrb2, Msrb3, Txn1, Amd1, Tat, Il4i1, Odc1, Srm, Sms-ps2, Mtap, Mri1, Apip, Adi1, Enoph1, Mat1a

Small molecules: FAD (HMDB0001248), magnesium (CHEBI:25107), Methylated Metabolite, Dimethylglycine (HMDB0000092), potassium (CHEBI:29103), Metabolite, S-Adenosylmethionine (HMDB0001185), L-Methionine (HMDB0000696), S-Adenosylhomocysteine (HMDB0000939), Homocysteine (HMDB0000742), NAD (HMDB0000902), Cobalamin (HMDB0002174), Zinc (HMDB0015532), Choline (HMDB0000097), Betaine (HMDB0000043), Adenosine (HMDB0000050), Water (HMDB0002111), ATP (HMDB0000538), Diphosphate (CHEBI:18361), Phosphate (HMDB0001429), 5-Methyltetrahydrofolic acid (HMDB0001396), Tetrahydrofolic acid (HMDB0001846), Methionine sulfoxide (HMDB0002005), Protein-bound Methionine sulfoxide, Protein-bound Methionine, Thioredoxin disulfide (CHEBI:18191), S-Adenosylmethioninamine (HMDB0000988), 2-Oxo-4- methylthiobutanoic acid (HMDB0001553), pyruvate (CHEBI:15361), Carbon dioxide (HMDB0001967), Pyridoxal 5'-phosphate (HMDB0001491), Oxoglutaric acid (HMDB0000208), L-Glutamic acid (HMDB0000148), Ammonia (HMDB0000051), Hydrogen peroxide (HMDB0003125), Oxygen (HMDB0001377), 1,2-Dihydroxy-3-keto- 5-methylthiopentene (HMDB0012134), 5-(methylthio)-2,3- Dioxopentyl phosphate (HMDB0059620), 5-Methylthioribulose 1-phosphate (HMDB0001299), 5'-Methylthioadenosine (HMDB0001173), 5-Methylthioribose 1-phosphate (HMDB0000963), Ornithine (HMDB0000214), Putrescine (HMDB0001414), Spermidine (HMDB0001257), Spermine (HMDB0001256), Adenine (HMDB0000034), Iron (HMDB0000692), Formic acid (HMDB0000142), Magnesium (HMDB0000547), Phosphoric acid (HMDB0002142), 3-Methylthiopropionic acid (HMDB0001527), Carbon monoxide (HMDB0001361), Nickel (HMDB0002457), Potassium (CHEBI:29103), cobalt(2+) ion (CHEBI:48828)

This is the pathway: Methionine de novo and salvage pathway
Rattus norvegicus pathway, WikiPathways WP3580
This pathway was inferred from Homo sapiens pathway WP3580.gpml (WP3580_r137971) with a 92.0% conversion rate.
Classified as: classic metabolic pathway; methionine biosynthetic pathway

Methionine is an essential amino acid, which animals cannot synthesize. In bacteria and plants, methionine is synthesized from aspartate [MD:M00017]. S-Adenosylmethionine (SAM), synthesized from methionine and ATP, is a methyl group donor in many important transfer reactions including DNA methylation for regulation of gene expression. SAM may also be used to regenerate methionine in the methionine salvage pathway 

Pathway adapted from KEGG.

Proteins on this pathway have targeted assays available via the CPTAC Assay Portal.

Linked pathways: Cellular Proliferation
Diagram labels: Methionine Salvage Pathway; Polyamine Biosynthesis; Free/Protein Methionine Equilibrium; Protein synthesis; ROS; Protein-bound methionine; DNA, RNA & Protein Methylation; Folic Acid Cycle; Methionine De Novo Pathway
References:
- Cysteine and methionine metabolism https://www.kegg.jp/dbget-bin/www_bget?pathway+map00270. KEGG Pathway map00270
- Alvarez L et al. (1993) Characterization of a full-length cDNA encoding human liver S-adenosylmethionine synthetase: tissue-specific gene expression and mRNA levels in hepatopathies. Biochem J. PMID 8393662